Glycolysis in Ciconia maguari

Class: Carbohydrate degradation. Proteins placed by automatic annotation (unreviewed entries).

Sub-pathway: D-glyceraldehyde 3-phosphate and glycerone phosphate from D-glucose
Step 1 of 4: hexokinase (EC 2.7.1.1); glucokinase (EC 2.7.1.2). Genes: Hk2 (CICMAG_R00382, A0A7L0ADF1), Gck (CICMAG_R12439, A0A7L0ANU8), Hk1_1 (CICMAG_R04442, A0A7L0AXU9), Hk1_0 (CICMAG_R04439, A0A7L0B1Y0)
  D-glucose + ATP = D-glucose 6-phosphate + ADP + H(+) [RHEA:17825]
  a D-hexose + ATP = a D-hexose 6-phosphate + ADP + H(+) [RHEA:22740]
  D-fructose + ATP = D-fructose 6-phosphate + ADP + H(+) [RHEA:16125]
Step 1 of 4: hexokinase (EC 2.7.1.1); glucokinase (EC 2.7.1.2); mannokinase (EC 2.7.1.7). Genes: Hk3 (CICMAG_R07908, A0A7L0B594)
  D-glucose + ATP = D-glucose 6-phosphate + ADP + H(+) [RHEA:17825]
  a D-hexose + ATP = a D-hexose 6-phosphate + ADP + H(+) [RHEA:22740]
  D-fructose + ATP = D-fructose 6-phosphate + ADP + H(+) [RHEA:16125]
  D-mannose + ATP = D-mannose 6-phosphate + ADP + H(+) [RHEA:11028]
Step 2 of 4: glucose-6-phosphate isomerase (EC 5.3.1.9). Genes: Gpi (CICMAG_R12164, A0A7L0AXE8)
  alpha-D-glucose 6-phosphate = beta-D-fructose 6-phosphate [RHEA:11816]
Step 3 of 4: 6-phosphofructokinase (EC 2.7.1.11). Genes: Pfkl_1 (CICMAG_R12874, A0A7L0AFF0), Pfkl_0 (CICMAG_R12872, A0A7L0APX8), Pfkm (CICMAG_R05078, A0A7L0ASY2), Pfkp (CICMAG_R13641, A0A7L0BAD4)
  beta-D-fructose 6-phosphate + ATP = beta-D-fructose 1,6-bisphosphate + ADP + H(+) [RHEA:16109]
Step 4 of 4: fructose-bisphosphate aldolase (EC 4.1.2.13). Genes: Aldob (CICMAG_R10575, A0A7L0AH40), Aldoc (CICMAG_R04841, A0A7L0BC57)
  beta-D-fructose 1,6-bisphosphate = D-glyceraldehyde 3-phosphate + dihydroxyacetone phosphate [RHEA:14729]

Sub-pathway: D-glyceraldehyde 3-phosphate from glycerone phosphate
Step 1 of 1: triose-phosphate isomerase (EC 5.3.1.1); methylglyoxal synthase (EC 4.2.3.3). Genes: Tpi1 (CICMAG_R10030, A0A7L0ASF2)
  D-glyceraldehyde 3-phosphate = dihydroxyacetone phosphate [RHEA:18585]
  dihydroxyacetone phosphate = methylglyoxal + phosphate [RHEA:17937]

Sub-pathway: pyruvate from D-glyceraldehyde 3-phosphate
Step 1 of 5: glyceraldehyde-3-phosphate dehydrogenase (phosphorylating) (EC 1.2.1.12); glyceraldehyde-3-phosphate dehydrogenase (NAD(P)(+)) (phosphorylating) (EC 1.2.1.59). Genes: Gapdh (CICMAG_R01951, A0A7L0BBK9)
  D-glyceraldehyde 3-phosphate + phosphate + NAD(+) = (2R)-3-phospho-glyceroyl phosphate + NADH + H(+) [RHEA:10300]
  S-nitroso-L-cysteinyl-[GAPDH] + L-cysteinyl-[protein] = L-cysteinyl-[GAPDH] + S-nitroso-L-cysteinyl-[protein] [RHEA:66684]
Step 2 of 5: phosphoglycerate kinase (EC 2.7.2.3). Genes: Pgk (CICMAG_R04526, A0A7L0AVF8)
  (2R)-3-phosphoglycerate + ATP = (2R)-3-phospho-glyceroyl phosphate + ADP [RHEA:14801]
Step 4 of 5: phosphopyruvate hydratase (EC 4.2.1.11). Genes: Eno1 (CICMAG_R13331, A0A7L0ALP8)
  (2R)-2-phosphoglycerate = phosphoenolpyruvate + H2O [RHEA:10164]
Step 5 of 5: pyruvate kinase (EC 2.7.1.40). Genes: Pkm (CICMAG_R07530, A0A7L0AJY9)
  pyruvate + ATP = phosphoenolpyruvate + ADP + H(+) [RHEA:18157]

Not placed at a step:
Other members. Genes: Eno2 (CICMAG_R10031, A0A7L0AUK2), Eno4 (CICMAG_R04689, A0A7L0AWN1)
